# Protein modification > phosphorylation > protein serine/threonine phosphatase superfamily > PPP Fe-Zn-dependent phosphatase families > PP2A-class  phosphatase complexes > regulatory component B

Organism: Daucus carota
Source: MapMan bin assignment (PLAZA 5.0)

Genes assigned to this bin (3):
- DCAR_007613
- DCAR_026155
- DCAR_026376

Identifier: 18.4.25.1.2.2
Parent bin: Protein modification > phosphorylation > protein serine/threonine phosphatase superfamily > PPP Fe-Zn-dependent phosphatase families > PP2A-class  phosphatase complexes
